One subsystem of EMBL GEMs Kamptonema formosum PCC 6407, a genome-scale metabolic model of Kamptonema formosum PCC 6407: 7 reactions and 5 genes.
The model file names no subsystems; reactions are grouped by the subsystem or pathway that their identifiers have in BiGG, VMH, KEGG or MetaCyc, so a group may be only a fragment of its pathway.

1. 2 3 diketo 5 methylthiopentyl 1 phosphate enolase, EC 3.1.3.77, 5.3.2.5
   2,3-diketo-5-methylthio-1-phosphopentane <=> H+ + 2 hydroxy 3 keto 5 methylthiopentenyl 1 phosphate  (cytosol)
   Genes: WP_007353259.1

2. 2 hydroxy 3 keto 5 methylthiopentenyl 1 phosphate phophatase
   H2O + 2 hydroxy 3 keto 5 methylthiopentenyl 1 phosphate => H+ + Phosphate + 1 2 dihydroxy 3 keto 5 methylthiopentene  (cytosol)
   Genes: WP_026103835.1

3. Histidinol phosphate transaminase, EC 2.6.1.9
   L-Glutamate + 3-(Imidazol-4-yl)-2-oxopropyl phosphate => 2-Oxoglutarate + H+ + L-Histidinol phosphate  (cytosol)
   Genes: WP_007353392.1

4. Imidazolonepropionase, EC 3.5.2, 3.5.2.7
   H2O + 4-Imidazolone-5-propanoate => N-Formimidoyl-L-glutamate  (cytosol)

5. PSP D, EC 3.1.3.3
   H2O + D-O-Phosphoserine => Phosphate + D-Serine  (cytosol)
   Genes: WP_007356609.1

6. L methionine S oxide reductase  trdrd, EC 1.8.4.13, 1.8.4.14
   Reduced thioredoxin + L Methionine S oxide => H2O + L-Methionine + Oxidized thioredoxin  (cytosol)
   Genes: WP_007353945.1

7. L methionine S oxide reductase  H2O2
   Hydrogen peroxide + L-Methionine => H2O + L Methionine S oxide  (cytosol)
   Genes: WP_007353945.1

Subsystem: Amino acids and related molecules